Purine metabolism in Desulfurococcus mucosus DSM 2162
Subsystem of KBase model GCF_000186365.1, a genome-scale metabolic model of Desulfurococcus mucosus DSM 2162. It holds 34 reactions and 18 genes.
The model file names no subsystems; reactions are grouped by the subsystem or pathway that their identifiers have in BiGG, VMH, KEGG or MetaCyc, so a group may be only a fragment of its pathway.

1. ATP:AMP phosphotransferase (rxn00097_c0), EC 2.7.4.3
   ATP + AMP + H+ <=> 2 ADP  (cytosol)
   Genes: DESMU_RS04655
   KEGG R00127

2. 2'-Deoxyguanosine 5'-monophosphate phosphohydrolase (rxn01445_c0), EC 3.1.3.5
   H2O + dGMP => Phosphate + Deoxyguanosine  (cytosol)
   Genes: DESMU_RS01545
   KEGG R01968

3. Deoxyguanosine:orthophosphate ribosyltransferase (rxn01446_c0), EC 2.4.2.1, 2.4.2.4
   Phosphate + Deoxyguanosine <=> Guanine + deoxyribose-1-phosphate  (cytosol)
   Genes: DESMU_RS04325
   KEGG R01969

4. guanosine:phosphate alpha-D-ribosyltransferase (rxn01548_c0), EC 2.4.2.1, 2.4.2.15
   Phosphate + Guanosine <=> Guanine + Ribose 1-phosphate  (cytosol)
   Genes: DESMU_RS04325
   KEGG R02147

5. GMP:diphosphate 5-phospho-alpha-D-ribosyltransferase (rxn00915_c0), EC 2.4.2.22, 2.4.2.7, 2.4.2.8
   PRPP + Guanine => PPi + H+ + GMP  (cytosol)
   Genes: DESMU_RS02880
   KEGG R01229

6. Guanosine 5'-monophosphate phosphohydrolase (rxn00913_c0), EC 3.1.3.5
   H2O + GMP => Phosphate + Guanosine  (cytosol)
   Genes: DESMU_RS01545
   KEGG R01227

7. inosine:phosphate alpha-D-ribosyltransferase (rxn01358_c0), EC 2.4.2.1, 2.4.2.15
   Phosphate + Inosine <=> HYXN + Ribose 1-phosphate  (cytosol)
   Genes: DESMU_RS04325
   KEGG R01863

8. hypoxanthine:NAD+ oxidoreductase (rxn01297_c0), EC 1.17.1.4
   H2O + NAD + HYXN <=> NADH + H+ + XAN  (cytosol)
   Genes: (DESMU_RS02720 and DESMU_RS02705 and DESMU_RS03955) or (DESMU_RS02715 and DESMU_RS03965 and DESMU_RS02700) or (DESMU_RS03960 and DESMU_RS02710 and DESMU_RS02695)
   KEGG R01768

9. xanthine:NAD+ oxidoreductase (rxn01522_c0), EC 1.1.1.204, 1.17.1.4
   H2O + NAD + XAN <=> NADH + H+ + Urate  (cytosol)
   Genes: DESMU_RS02720 and DESMU_RS02695 and DESMU_RS03965 and DESMU_RS02705 and DESMU_RS03955 and DESMU_RS02710 and DESMU_RS02700 and DESMU_RS03960 and DESMU_RS02715
   KEGG R02103

10. XMP:pyrophosphate phosphoribosyltransferase (rxn01544_c0), EC 2.4.2.22, 2.4.2.8
   PRPP + XAN => PPi + H+ + XMP  (cytosol)
   Genes: DESMU_RS02880
   KEGG R02142

11. Xanthosine 5'-phosphate phosphohydrolase (rxn01961_c0), EC 3.1.3.5
   H2O + XMP => Phosphate + Xanthosine  (cytosol)
   Genes: DESMU_RS01545
   KEGG R02719

12. Xanthosine:orthophosphate ribosyltransferase (rxn01649_c0), EC 2.4.2.-, 2.4.2.1
   Phosphate + Xanthosine <=> XAN + Ribose 1-phosphate  (cytosol)
   Genes: DESMU_RS04325
   KEGG R02297

13. Adenosine:phosphate alpha-D-ribosyltransferase (rxn01138_c0), EC 2.4.2.1
   Phosphate + Adenosine <=> Adenine + Ribose 1-phosphate  (cytosol)
   Genes: DESMU_RS04325
   KEGG R01561

14. Adenine aminohydrolase (rxn00926_c0), EC 3.5.4.2
   H2O + H+ + Adenine <=> NH3 + HYXN  (cytosol)
   Genes: ade [DESMU_RS04770]
   KEGG R01244

15. Deoxyinosine:orthophosphate ribosyltransferase (rxn01985_c0), EC 2.4.2.1, 2.4.2.4
   Phosphate + Deoxyinosine <=> HYXN + deoxyribose-1-phosphate  (cytosol)
   Genes: DESMU_RS04325
   KEGG R02748

16. Hypoxanthine:oxygen oxidoreductase (rxn01298_c0), EC 1.17.3.2
   H2O + O2 + HYXN => H2O2 + XAN  (cytosol)
   KEGG R01769

17. Deoxyadenosine:orthophosphate ribosyltransferase (rxn01859_c0), EC 2.4.2.1
   Phosphate + Deoxyadenosine <=> Adenine + deoxyribose-1-phosphate  (cytosol)
   Genes: DESMU_RS04325
   KEGG R02557

18. AMP phosphoribohydrolase (rxn00131_c0), EC 3.2.2.4
   ribose-5-phosphate + Adenine => H2O + AMP  (cytosol)
   KEGG R00182

19. 2'-Deoxyguanosine 5'-triphosphate:oxydized-thioredoxin 2'-oxidoreductase (rxn05234_c0), EC 1.17.4.2
   GTP + trdrd => H2O + dGTP + trdox  (cytosol)
   Genes: DESMU_RS05720
   KEGG R02020

20. rxn04457 (rxn04457_c0)
   5-Hydroxy-2-oxo-4-ureido-2,5-dihydro-1H-imidazole-5-carboxylate => CO2 + (R)-Allantoin  (cytosol)
   KEGG R06605

21. Adenosine 5'-monophosphate phosphohydrolase (rxn00132_c0), EC 3.1.3.5
   H2O + AMP => Phosphate + Adenosine  (cytosol)
   Genes: DESMU_RS01545
   KEGG R00183

22. Inosine 5'-monophosphate phosphohydrolase (rxn00831_c0), EC 3.1.3.5, 3.1.3.99
   H2O + IMP => Phosphate + Inosine  (cytosol)
   Genes: DESMU_RS01545
   KEGG R01126

23. ADPribose ribophosphohydrolase (rxn00775_c0), EC 3.6.1.-, 3.6.1.13, 3.6.1.21
   H2O + ADPribose => AMP + 2 H+ + ribose-5-phosphate  (cytosol)
   Genes: DESMU_RS00485
   KEGG R01054_C00117xC03736

24. Ribose-5-phosphate:ammonia ligase (ADP-forming) (rxn00774_c0), EC 6.3.4.7
   ATP + NH3 + ribose-5-phosphate => ADP + Phosphate + H+ + 5-Phosphoribosylamine  (cytosol)
   KEGG R01053

25. 5-Phospho-D-ribosylamine:glycine ligase (ADP-forming) (rxn02895_c0), EC 6.3.4.13
   ATP + Glycine + 5-Phosphoribosylamine => ADP + Phosphate + H+ + GAR  (cytosol)
   KEGG R04144

26. 10-Formyltetrahydrofolate:5'-phosphoribosylglycinamide formyltransferase (rxn03004_c0), EC 2.1.2.2
   10-Formyltetrahydrofolate + GAR => H+ + Tetrahydrofolate + N-Formyl-GAR  (cytosol)
   KEGG R04325

27. 5'-Phosphoribosylformylglycinamide:L-glutamine amido-ligase (ADP-forming) (rxn03084_c0), EC 6.3.5.3
   H2O + ATP + L-Glutamine + N-Formyl-GAR => ADP + Phosphate + L-Glutamate + H+ + 5'-Phosphoribosylformylglycinamidine  (cytosol)
   KEGG R04463

28. 2-(Formamido)-N1-(5-phosphoribosyl)acetamidine cyclo-ligase (ADP-forming) (rxn02937_c0), EC 6.3.3.1
   ATP + 5'-Phosphoribosylformylglycinamidine => ADP + Phosphate + H+ + AIR  (cytosol)
   KEGG R04208

29. ATP diphosphate-lyase (cyclizing; 3',5'-cyclic-AMP-forming) (rxn00065_c0), EC 4.6.1.1
   ATP => PPi + H+ + cAMP  (cytosol)
   Genes: cyaB [DESMU_RS00640] or cyaB [DESMU_RS00640]
   KEGG R00089

30. ATP:dAMP phosphotransferase (rxn01127_c0), EC 2.7.4.11, 2.7.4.3
   ATP + H+ + dAMP <=> ADP + dADP  (cytosol)
   Genes: DESMU_RS04655
   KEGG R01547

31. 2'-Deoxyadenosine 5'-monophosphate phosphohydrolase (rxn01507_c0), EC 3.1.3.5
   H2O + dAMP => Phosphate + Deoxyadenosine  (cytosol)
   Genes: DESMU_RS01545
   KEGG R02088

32. ATP:carbamate phosphotransferase (rxn00114_c0), EC 2.7.2.2
   ATP + CO2 + NH3 <=> ADP + 2 H+ + Carbamoylphosphate  (cytosol)
   Genes: arcC [DESMU_RS00835]
   KEGG R00150

33. 2'-Deoxyadenosine 5'-triphosphate:oxydized-thioredoxin 2'-oxidoreductase (rxn05232_c0), EC 1.17.4.2
   ATP + trdrd => H2O + dATP + trdox  (cytosol)
   Genes: DESMU_RS05720
   KEGG R02014

34. (S)-ureidoglycolate amidohydrolase (decarboxylating) (rxn00327_c0), EC 3.5.1.116, 3.5.3.19
   CO2 + 2 NH3 + Glyoxalate => H2O + 2 H+ + Ureidoglycolate  (cytosol)
   KEGG R00469